One subsystem of EMBL GEMs Actinomadura mexicana DSM 44485, a genome-scale metabolic model of Actinomadura mexicana DSM 44485: 3 reactions and 3 genes.
The model file names no subsystems; reactions are grouped by the subsystem or pathway that their identifiers have in BiGG, VMH, KEGG or MetaCyc, so a group may be only a fragment of its pathway.

reaction | equation | compartment | EC | gene rule | PMID
HSDx | L-Homoserine + NAD+ ⇌ L-Aspartate 4-semialdehyde + H+ + NADH | cytosol | 1.1.1.3 | WP_089310108.1 | -
L-allo-Threonine Aldolase | L-Allo-threonine → Acetaldehyde + Glycine | cytosol | 4.1.2.5 | WP_089313380.1 or WP_089315310.1 | -
Threonine aldolase | L-Threonine → Acetaldehyde + Glycine | cytosol | 4.1.2.5 | WP_089313380.1 or WP_089315310.1 | -

Genes: WP_089310108.1, WP_089313380.1, WP_089315310.1

Subsystem: Glycine, serine, alanine, and threonine metabolism